Cell wall organisation > cutin and suberin > biosynthesis regulation > regulatory protein (CFL)
Glycine max, MapMan bin assignment (PLAZA 5.0)

Identifier: 21.9.3.2
Parent bin: Cell wall organisation > cutin and suberin > biosynthesis regulation

Genes assigned to this bin (1):
- LOC100779868 (uncharacterized LOC100779868)
